Redox homeostasis > glutathione-based redox regulation > glutathione degradation > oxoprolinase
Glycine max, MapMan bin assignment (MapMan store resource 533)

Identifier: 10.3.2.2
Parent bin: Redox homeostasis > glutathione-based redox regulation > glutathione degradation

Genes assigned to this bin (1):
- LOC100817414 (5-oxoprolinase)
